Isopentenyl diphosphate biosynthesis via DXP pathway in Actinopolymorpha rutila

Class: Isoprenoid biosynthesis. Proteins placed by automatic annotation (unreviewed entries).

Sub-pathway: isopentenyl diphosphate from 1-deoxy-D-xylulose 5-phosphate
Step 1 of 6: 1-deoxy-D-xylulose-5-phosphate reductoisomerase (EC 1.1.1.267). Genes: dxr (F4554_002063, A0A852ZB46)
  2-C-methyl-D-erythritol 4-phosphate + NADP(+) = 1-deoxy-D-xylulose 5-phosphate + NADPH + H(+) [RHEA:13717]
Step 2 of 6: 2-C-methyl-D-erythritol 4-phosphate cytidylyltransferase (EC 2.7.7.60). Genes: ispD (F4554_002161, A0A852ZB12), ispD (F4554_000848, A0A852ZGR3)
  2-C-methyl-D-erythritol 4-phosphate + CTP + H(+) = 4-CDP-2-C-methyl-D-erythritol + diphosphate [RHEA:13429]
Step 3 of 6: 4-(cytidine 5'-diphospho)-2-C-methyl-D-erythritol kinase (EC 2.7.1.148). Genes: ispE (F4554_001273, A0A852Z8T6)
  4-CDP-2-C-methyl-D-erythritol + ATP = 4-CDP-2-C-methyl-D-erythritol 2-phosphate + ADP + H(+) [RHEA:18437]
Step 4 of 6: 2-C-methyl-D-erythritol 2,4-cyclodiphosphate synthase (EC 4.6.1.12). Genes: ispF (F4554_000849, A0A852Z5Q9)
  4-CDP-2-C-methyl-D-erythritol 2-phosphate = 2-C-methyl-D-erythritol 2,4-cyclic diphosphate + CMP [RHEA:23864]
Step 5 of 6: (E)-4-hydroxy-3-methylbut-2-enyl-diphosphate synthase (flavodoxin) (EC 1.17.7.3). Genes: ispG (F4554_002065, A0A852Z838)
  (2E)-4-hydroxy-3-methylbut-2-enyl diphosphate + oxidized [flavodoxin] + H2O + 2 H(+) = 2-C-methyl-D-erythritol 2,4-cyclic diphosphate + reduced [flavodoxin] [RHEA:43604]
Step 6 of 6: 4-hydroxy-3-methylbut-2-enyl diphosphate reductase (EC 1.17.7.4). Genes: ispH (F4554_001483, A0A852Z9G2), ispH (F4554_005738, A0A852ZVW2)
  isopentenyl diphosphate + 2 oxidized [2Fe-2S]-[ferredoxin] + H2O = (2E)-4-hydroxy-3-methylbut-2-enyl diphosphate + 2 reduced [2Fe-2S]-[ferredoxin] + 2 H(+) [RHEA:24488]
  dimethylallyl diphosphate + 2 oxidized [2Fe-2S]-[ferredoxin] + H2O = (2E)-4-hydroxy-3-methylbut-2-enyl diphosphate + 2 reduced [2Fe-2S]-[ferredoxin] + 2 H(+) [RHEA:24825]
